Organism: Solanum lycopersicum
Source: MapMan bin assignment (MapMan store resource 539)

Oxidase (2):
LOC101256030, LOC101261840

MapMan bin: Redox homeostasis > ascorbate-based redox regulation > ascorbate metabolism > L-gulose and D-gluconorate biosynthesis pathways
Identifier: 10.5.8.2
Parent bin: Redox homeostasis > ascorbate-based redox regulation > ascorbate metabolism
Child terms with annotated genes: Redox homeostasis > ascorbate-based redox regulation > ascorbate metabolism > L-gulose and D-gluconorate biosynthesis pathways > L-gulono-1,4-lactone oxidase (GULLO) (2)
